# Arginine biosynthesis - Frondihabitans sp. PAMC 28766
KEGG pathway frp00220
Organism: Frondihabitans sp. PAMC 28766 (Prokaryotes > Bacteria > Actinomycetota > Frondihabitans)
Genes are placed on KEGG's reference pathway by orthology. The organism may not use every step.
Class: Metabolism > Amino acid metabolism

Ornithine-ammonia cycle (module M00978, partly present):
Step 1: Ammonia => L-Glutamine. ATP + L-Glutamate + Ammonia <=> ADP + Orthophosphate + L-Glutamine (R00253, EC 6.3.1.2). Catalysed by glutamine synthetase: AX769_13470.
Step 2: L-Glutamine => Carbamoyl phosphate. 2 ATP + L-Glutamine + HCO3- + H2O <=> 2 ADP + Orthophosphate + L-Glutamate + Carbamoyl phosphate (R00575, EC 6.3.5.5). Catalysed by carbamoyl-phosphate synthase small subunit: AX769_12980.
Step 3: Carbamoyl phosphate => L-Citrulline. Carbamoyl phosphate + L-Ornithine <=> Orthophosphate + L-Citrulline (R01398, EC 2.1.3.3). Catalysed by ornithine carbamoyltransferase: AX769_11005, AX769_13625, AX769_12465, AX769_21320, AX769_22130.
Step 4: L-Citrulline => N-(L-Arginino)succinate. Reaction R01954. No gene is listed for this step.
Step 5: N-(L-Arginino)succinate => L-Arginine. N-(L-Arginino)succinate <=> Fumarate + L-Arginine (R01086, EC 4.3.2.1). Catalysed by argininosuccinate lyase: AX769_11010.
Step 6: L-Arginine => CO2 + Ammonia. L-Arginine + 2 H2O <=> L-Ornithine + CO2 + 2 Ammonia (R13308, EC 3.5.3.27). Catalysed by arginine dihydrolase: AX769_04745.

Ornithine biosynthesis, glutamate => ornithine (module M00028, partly present):
Step 1: L-Glutamate => N-Acetyl-L-glutamate. Acetyl-CoA + L-Glutamate <=> CoA + N-Acetyl-L-glutamate (R00259, EC 2.3.1.1). Catalysed by amino-acid N-acetyltransferase: AX769_04900; glutamate N-acetyltransferase / amino-acid N-acetyltransferase: AX769_10990.
Step 2: N-Acetyl-L-glutamate => N-Acetyl-L-glutamate 5-phosphate. ATP + N-Acetyl-L-glutamate <=> ADP + N-Acetyl-L-glutamate 5-phosphate (R02649, EC 2.7.2.8). Catalysed by acetylglutamate kinase: AX769_10995.
Step 3: N-Acetyl-L-glutamate 5-phosphate => N-Acetyl-L-glutamate 5-semialdehyde. Reaction R03443. No gene is listed for this step.
Step 4: N-Acetyl-L-glutamate 5-semialdehyde => N-Acetylornithine. N-Acetylornithine + 2-Oxoglutarate <=> N-Acetyl-L-glutamate 5-semialdehyde + L-Glutamate (R02283, EC 2.6.1.11). Catalysed by acetylornithine/N-succinyldiaminopimelate aminotransferase: AX769_11000.
Step 5: N-Acetylornithine <=> L-Ornithine. N-Acetylornithine + L-Glutamate <=> L-Ornithine + N-Acetyl-L-glutamate (R02282, EC 2.3.1.35). Catalysed by glutamate N-acetyltransferase / amino-acid N-acetyltransferase: AX769_10990.

Further reactions:
* L-Arginine => L-Ornithine + Urea. L-Arginine + H2O <=> L-Ornithine + Urea (R00551, EC 3.5.3.1). Catalysed by arginase: AX769_14785.
* Ammonia <=> Carbamoyl phosphate. ATP + Ammonia + HCO3- <=> ADP + Carbamoyl phosphate + H2O (R00150, EC 2.7.2.2). Catalysed by carbamate kinase: AX769_21340.
* L-Arginine <=> L-Citrulline. L-Arginine + H2O <=> L-Citrulline + Ammonia (R00552, EC 3.5.3.6). Catalysed by arginine deiminase: AX769_13620.
* L-Glutamine => Ammonia. L-Glutamine + H2O <=> L-Glutamate + Ammonia (R00256, EC 3.5.1.2, 6.3.5.5). Catalysed by glutaminase: AX769_22665; carbamoyl-phosphate synthase small subunit: AX769_12980.
* Urea => Ammonia + HCO3-. Urea + 2 H2O <=> HCO3- + 2 Ammonia (R13420, EC 3.5.1.5). Catalysed by urease subunit beta: AX769_21625; urease subunit gamma: AX769_21630.
* 2-Oxoglutarate => L-Glutamate. L-Aspartate + 2-Oxoglutarate <=> Oxaloacetate + L-Glutamate (R00355, EC 2.6.1.1). Catalysed by aspartate aminotransferase: AX769_14230.
